# Arginine and proline metabolism - Staphylococcus agnetis
KEGG pathway sagq00330
Organism: Staphylococcus agnetis (Prokaryotes > Bacteria > Bacilli > Staphylococcus)
Derived from the reference map by orthology, which does not show that the pathway is active here.
Class: Metabolism > Amino acid metabolism

## Proline metabolism (module M00972, complete in this genome)
Step 1: L-Ornithine <=> L-Glutamate 5-semialdehyde. L-Ornithine + 2-Oxoglutarate <=> L-Glutamate 5-semialdehyde + L-Glutamate (R00667, EC 2.6.1.13). Catalysed by ornithine--oxo-acid transaminase: EP23_00505.
Step 2: L-Glutamate 5-semialdehyde <=> (S)-1-Pyrroline-5-carboxylate. L-Glutamate 5-semialdehyde <=> (S)-1-Pyrroline-5-carboxylate + H2O (R03314). Non-enzymatic.
Step 3: (S)-1-Pyrroline-5-carboxylate <=> L-Proline. L-Proline + NAD+ <=> (S)-1-Pyrroline-5-carboxylate + NADH + H+ (R01248, EC 1.5.1.2). Catalysed by pyrroline-5-carboxylate reductase: proC (EP23_03365). Alternatively: L-Proline + NADP+ <=> (S)-1-Pyrroline-5-carboxylate + NADPH + H+ (R01251, EC 1.5.1.2). Catalysed by pyrroline-5-carboxylate reductase: proC.
Step 4: L-Proline => (S)-1-Pyrroline-5-carboxylate. L-Proline + Quinone <=> (S)-1-Pyrroline-5-carboxylate + Hydroquinone (R01253, EC 1.5.5.2). Catalysed by proline dehydrogenase: EP23_04595.

## Further reactions
  N4-Acetylaminobutanal => 4-Acetamidobutanoate. N4-Acetylaminobutanal + NAD+ + H2O <=> 4-Acetamidobutanoate + NADH + H+ (R05050, EC 1.2.1.3). Catalysed by aldehyde dehydrogenase (NAD+): EP23_06400, EP23_07730.
  L-Glutamate 5-semialdehyde => L-Glutamate. L-Glutamate 5-semialdehyde + NADP+ + H2O <=> L-Glutamate + NADPH + H+ (R13148, EC 1.2.1.88). Catalysed by 1-pyrroline-5-carboxylate dehydrogenase: pruA (EP23_00500).
  L-Arginine => L-Ornithine. L-Arginine + H2O <=> L-Ornithine + Urea (R00551, EC 3.5.3.1). Catalysed by arginase: rocF (EP23_06555).
  N(omega)-Hydroxyarginine => Nitric oxide. 2 N(omega)-Hydroxyarginine + Reduced flavodoxin + 2 Oxygen <=> 2 L-Citrulline + 2 Nitric oxide + Oxidized flavodoxin + 2 H2O (R11713, EC 1.14.14.47). Catalysed by nitric-oxide synthase, bacterial: EP23_05735.
  L-Arginine => N(omega)-Hydroxyarginine. 2 L-Arginine + 2 Reduced flavodoxin + 2 Oxygen <=> 2 N(omega)-Hydroxyarginine + 2 Oxidized flavodoxin + 2 H2O (R11712, EC 1.14.14.47). Catalysed by nitric-oxide synthase, bacterial: EP23_05735.
  4-Aminobutyraldehyde => 4-Aminobutanoate. 4-Aminobutyraldehyde + NADP+ + H2O <=> 4-Aminobutanoate + NADPH + H+ (R01986, EC 1.2.1.3). Catalysed by aldehyde dehydrogenase (NAD+): EP23_06400, EP23_07730.
  4-Aminobutyraldehyde => 4-Aminobutanoate. 4-Aminobutyraldehyde + NAD+ + H2O <=> 4-Aminobutanoate + NADH + H+ (R02549, EC 1.2.1.3). Catalysed by aldehyde dehydrogenase (NAD+): EP23_06400, EP23_07730.
  L-Glutamate 5-semialdehyde => L-Glutamate. L-Glutamate 5-semialdehyde + NAD+ + H2O <=> L-Glutamate + NADH + H+ (R00245, EC 1.2.1.88). Catalysed by 1-pyrroline-5-carboxylate dehydrogenase: pruA.
  (S)-1-Pyrroline-5-carboxylate => L-Glutamate. (S)-1-Pyrroline-5-carboxylate + NAD+ + 2 H2O <=> L-Glutamate + NADH + H+ (R00707, EC 1.2.1.88). Catalysed by 1-pyrroline-5-carboxylate dehydrogenase: pruA.
  L-1-Pyrroline-3-hydroxy-5-carboxylate => Hydroxyproline. Hydroxyproline + NAD+ <=> L-1-Pyrroline-3-hydroxy-5-carboxylate + NADH + H+ (R03291, EC 1.5.1.2). Catalysed by pyrroline-5-carboxylate reductase: proC.
  L-1-Pyrroline-3-hydroxy-5-carboxylate => Hydroxyproline. Hydroxyproline + NADP+ <=> L-1-Pyrroline-3-hydroxy-5-carboxylate + NADPH + H+ (R03293, EC 1.5.1.2). Catalysed by pyrroline-5-carboxylate reductase: proC.
  L-4-Hydroxyglutamate semialdehyde => L-erythro-4-Hydroxyglutamate. L-erythro-4-Hydroxyglutamate + NADH + H+ <=> L-4-Hydroxyglutamate semialdehyde + NAD+ + H2O (R05051, EC 1.2.1.88). Catalysed by 1-pyrroline-5-carboxylate dehydrogenase: pruA.
  L-erythro-4-Hydroxyglutamate => (4R)-4-Hydroxy-2-oxoglutarate. D-Aspartate + (4R)-4-Hydroxy-2-oxoglutarate <=> Oxaloacetate + L-erythro-4-Hydroxyglutamate (R05053, EC 2.6.1.21). Catalysed by D-alanine transaminase: dat (EP23_04520).
  L-1-Pyrroline-3-hydroxy-5-carboxylate => L-erythro-4-Hydroxyglutamate. L-1-Pyrroline-3-hydroxy-5-carboxylate + NAD+ + 2 H2O <=> L-erythro-4-Hydroxyglutamate + NADH + H+ (R04444, EC 1.2.1.88). Catalysed by 1-pyrroline-5-carboxylate dehydrogenase: pruA.
  L-1-Pyrroline-3-hydroxy-5-carboxylate => L-erythro-4-Hydroxyglutamate. L-1-Pyrroline-3-hydroxy-5-carboxylate + NADP+ + 2 H2O <=> L-erythro-4-Hydroxyglutamate + NADPH + H+ (R04445, EC 1.2.1.88). Catalysed by 1-pyrroline-5-carboxylate dehydrogenase: pruA.

## Modules complete in this genome
  Proline degradation, proline => glutamate (M00970)
  Proline metabolism (M00972)
